Glutathione metabolism - Myotis daubentonii (Daubenton's bat)
KEGG pathway mdt00480
Organism: Myotis daubentonii (Daubenton's bat) (Eukaryotes > Animals > Mammals > Chiroptera)
Genes are placed on KEGG's reference pathway by orthology. The organism may not use every step.
Class: Metabolism > Metabolism of other amino acids

Glutathione biosynthesis, glutamate => glutathione (module M00118, complete in this genome):
1) L-Glutamate => gamma-L-Glutamyl-L-cysteine. ATP + L-Glutamate + L-Cysteine <=> ADP + Orthophosphate + gamma-L-Glutamyl-L-cysteine (R00894, EC 6.3.2.2). Catalysed by glutamate---cysteine ligase catalytic subunit: GCLC (132237222); glutamate---cysteine ligase regulatory subunit: GCLM (132230787).
2) gamma-L-Glutamyl-L-cysteine => Glutathione. ATP + gamma-L-Glutamyl-L-cysteine + Glycine <=> ADP + Orthophosphate + Glutathione (R00497, EC 6.3.2.3). Catalysed by glutathione synthase: GSS (132239538).

Further reactions:
* gamma-L-Glutamyl-L-cysteine => L-Cysteine + 5-Oxoproline. gamma-L-Glutamyl-L-cysteine <=> 5-Oxoproline + L-Cysteine (R02743, EC 4.3.2.9). Catalysed by gamma-glutamylcyclotransferase: GGCT (132243095).
* 5-Oxoproline => L-Glutamate. ATP + 5-Oxoproline + 2 H2O <=> ADP + Orthophosphate + L-Glutamate (R00251, EC 3.5.2.9). Catalysed by 5-oxoprolinase (ATP-hydrolysing): OPLAH (132219840).
* NADPH + Glutathione disulfide => NADP+ + Glutathione. 2 Glutathione + NADP+ <=> Glutathione disulfide + NADPH + H+ (R00115, EC 1.8.1.7). Catalysed by glutathione reductase (NADPH): GSR (132228667).
* Glutathione => Glutathione disulfide. Hydrogen peroxide + 2 Glutathione <=> Glutathione disulfide + 2 H2O (R00274, EC 1.11.1.9). Catalysed by glutathione peroxidase: GPX1 (132215860), GPX7 (132231074), GPX2 (132233225), GPX8 (132233796), GPX3 (132235860), 132236589.
* Glutathione => Cys-Gly + L-Glutamate. Glutathione + H2O <=> Cys-Gly + L-Glutamate (R00494, EC 3.4.19.13). Catalysed by gamma-glutamyltranspeptidase / glutathione hydrolase: GGT6 (132218186), GGT7 (132239534); gamma-glutamyltranspeptidase / glutathione hydrolase / leukotriene-C4 hydrolase: GGT5 (132221886), 132221888.
* Cys-Gly => Glycine + L-Cysteine. Cys-Gly + H2O <=> L-Cysteine + Glycine (R00899, EC 3.4.11.1, 3.4.11.2). Catalysed by aminopeptidase N: ANPEP (132222819); cytosol aminopeptidase: LAP3 (132221070).
* Glutathione + L-Amino acid => (5-L-Glutamyl)-L-amino acid + Cys-Gly. Glutathione + L-Amino acid <=> Cys-Gly + (5-L-Glutamyl)-L-amino acid (R01262, EC 2.3.2.2). Catalysed by gamma-glutamyltranspeptidase / glutathione hydrolase: GGT6, GGT7; gamma-glutamyltranspeptidase / glutathione hydrolase / leukotriene-C4 hydrolase: GGT5, 132221888.
* (5-L-Glutamyl)-L-amino acid <=> 5-Oxoproline + L-Amino acid (R03749, EC 4.3.2.9). Catalysed by gamma-glutamylcyclotransferase: GGCT.
* Glutathione => Glutathione disulfide. Insulin + 2 Glutathione <=> Reduced insulin + Glutathione disulfide (R02824, EC 1.8.4.2). Catalysed by protein-disulfide reductase (glutathione): TXNDC12 (132231086).
* Glutathione => Glutathione disulfide. Lipid hydroperoxide + 2 Glutathione <=> Lipid + Glutathione disulfide + 2 H2O (R03167, EC 1.11.1.12). Catalysed by phospholipid-hydroperoxide glutathione peroxidase: GPX4 (132235286).
* RX + Glutathione => R-S-Glutathione. RX + Glutathione <=> Halide + R-S-Glutathione (R03522, EC 2.5.1.18). Catalysed by prostaglandin-H2 D-isomerase / glutathione transferase: HPGDS (132227082); glutathione S-transferase kappa 1: GSTK1 (132242858); glutathione S-transferase P: GSTP1 (132241327); glutathione transferase: LANCL1 (132238192).
* R-S-Glutathione => R-S-Cysteinylglycine + L-Glutamate. R-S-Glutathione + H2O <=> R-S-Cysteinylglycine + L-Glutamate (R03916, EC 2.3.2.2). Catalysed by gamma-glutamyltranspeptidase / glutathione hydrolase: GGT6, GGT7; gamma-glutamyltranspeptidase / glutathione hydrolase / leukotriene-C4 hydrolase: GGT5, 132221888.
* R-S-Cysteinylglycine => S-Substituted L-cysteine + Glycine. R-S-Cysteinylglycine + H2O <=> S-Substituted L-cysteine + Glycine (R04951, EC 3.4.11.1, 3.4.11.2). Catalysed by aminopeptidase N: ANPEP; cytosol aminopeptidase: LAP3.
* S-Substituted L-cysteine + Acetyl-CoA => S-Substituted N-acetyl-L-cysteine. Acetyl-CoA + S-Substituted L-cysteine <=> CoA + S-Substituted N-acetyl-L-cysteine (R04950, EC 2.3.1.80). Catalysed by N-acetyltransferase 8: TPRKB (132213207), 132216394.
* Glutathione => Glutathione disulfide. Protein dithiol + Glutathione disulfide <=> Protein disulfide + 2 Glutathione (R03915, EC 1.8.4.2). Catalysed by protein-disulfide reductase (glutathione): TXNDC12.
* Glutathione <=> Cys-Gly + 5-Oxoproline (R11861, EC 4.3.2.7). Catalysed by glutathione-specific gamma-glutamylcyclotransferase: CHAC1 (132213027), CHAC2 (132213376).
* Glutathione => Glutathione disulfide. 2 Glutathione + ROOH <=> Glutathione disulfide + H2O + ROH (R12578, EC 1.11.1.27). Catalysed by peroxiredoxin 6: PRDX6 (132220736).
* Spermidine => Spermine. S-Adenosylmethioninamine + Spermidine <=> 5'-Methylthioadenosine + Spermine (R02869, EC 2.5.1.22). Catalysed by spermine synthase: SMS (132225183), 132231169.
* Tryparedoxin => Tryparedoxin disulfide. 2'-Deoxyribonucleoside diphosphate + Tryparedoxin disulfide + H2O <=> Ribonucleoside diphosphate + Tryparedoxin (R08363, EC 1.17.4.1). Catalysed by ribonucleoside-diphosphate reductase subunit M1: RRM1 (132240855); ribonucleoside-diphosphate reductase subunit M2: RRM2 (132213659), RRM2B (132219646).
* Trypanothione => Trypanothione disulfide. 2'-Deoxyribonucleoside diphosphate + Trypanothione disulfide + H2O <=> Ribonucleoside diphosphate + Trypanothione (R08364, EC 1.17.4.1). Catalysed by ribonucleoside-diphosphate reductase subunit M1: RRM1; ribonucleoside-diphosphate reductase subunit M2: RRM2, RRM2B.
* NADP+ => NADPH. Isocitrate + NADP+ <=> 2-Oxoglutarate + CO2 + NADPH + H+ (R00267, EC 1.1.1.42). Catalysed by isocitrate dehydrogenase: IDH2 (132222825), IDH1 (132238176).
* NADP+ => NADPH. 6-Phospho-D-gluconate + NADP+ <=> D-Ribulose 5-phosphate + CO2 + NADPH + H+ (R01528, EC 1.1.1.44). Catalysed by 6-phosphogluconate dehydrogenase: PGD (132231707).
* NADP+ => NADPH. beta-D-Glucose 6-phosphate + NADP+ <=> D-Glucono-1,5-lactone 6-phosphate + NADPH + H+ (R02736, EC 1.1.1.363, 1.1.1.49). Catalysed by glucose-6-phosphate 1-dehydrogenase: G6PD (132224108), 132238605.
* L-Ornithine => Putrescine. L-Ornithine <=> Putrescine + CO2 (R00670, EC 4.1.1.17). Catalysed by ornithine decarboxylase: 132231401.
* Putrescine => Spermidine. S-Adenosylmethioninamine + Putrescine <=> 5'-Methylthioadenosine + Spermidine (R01920, EC 2.5.1.16). Catalysed by spermidine synthase: SRM (132231691).
* Cadaverine => Aminopropylcadaverine. S-Adenosylmethioninamine + Cadaverine <=> 5'-Methylthioadenosine + Aminopropylcadaverine (R08359, EC 2.5.1.16). Catalysed by spermidine synthase: SRM.

Modules complete in this genome:
* Glutathione biosynthesis, glutamate => glutathione (M00118)
